Organism: Paenibacillus antarcticus. Proteins placed by automatic annotation (unreviewed entries).

Sub-pathway: spermidine from putrescine
Step 1 of 1: spermidine synthase (EC 2.5.1.16). Genes: speE (PBAT_04505, A0A168QGJ0)
  S-adenosyl 3-(methylsulfanyl)propylamine + putrescine = S-methyl-5'-thioadenosine + spermidine + H(+) [RHEA:12721]

Pathway: spermidine biosynthesis (amine and polyamine biosynthesis) in Paenibacillus antarcticus.
